Organism: Lotus japonicus
Source: MapMan bin assignment (PLAZA 5.0)

Genes assigned to this bin (1):
- Lj1g0006191

MapMan bin: Protein modification > glycosylation > N-linked glycosylation > DPMS dolichol-phosphate-mannose synthase complex > membrane-anchor component DPMS2
Identifier: 18.1.1.2.2
Parent bin: Protein modification > glycosylation > N-linked glycosylation > DPMS dolichol-phosphate-mannose synthase complex
